A KEGG organism pathway
Organism: Crocuta crocuta (spotted hyena) (Eukaryotes > Animals > Mammals > Carnivora)
The steps and any description are KEGG's general ones. This genome's genes are matched to them by orthology.
Only part of this genome's gene assignments is listed here.

## Interactions and regulation (reference wiring, genes placed by orthology)
  Key: -> activation, -| inhibition, => induced expression, =| repressed expression, --- binding, -+- dissociation, ..> indirect effect, -/- lost interaction, ... state change.
  Corticosterone => PNPLA2 (indirect effect)
  PNPLA2 --- ABHD5
  L-Adrenaline -> ADRB1
  ADRB1 -> 144243261 [GNAS]
  144243261 [GNAS] -> ADCY1 group (ADCY1, ADCY2, ADCY3, ADCY4, ADCY5, ADCY6, ADCY7, ADCY8, ADCY9)
  ADCY1 group -> 3',5'-Cyclic AMP
  3',5'-Cyclic AMP -> PRKACA/PRKACB
  PRKACA/PRKACB -> PLIN1; LIPE (phosphorylation)
  L-Noradrenaline -> ADRB1
  NPPA -> NPR1
  NPR1 -> 3',5'-Cyclic GMP
  3',5'-Cyclic GMP -> PRKG1/PRKG2
  PRKG1/PRKG2 -> PLIN1; LIPE (phosphorylation)
  INS -> INSR
  INSR -> IRS1/IRS4/144227215 [IRS3]
  INSR =| PNPLA2 (indirect effect)
  IRS1/IRS4/144227215 [IRS3] -> PIK3CB group (PIK3CB, PIK3CD, PIK3CA, PIK3R3, PIK3R1, PIK3R2)
  PIK3CB group -> AKT3/AKT2/AKT1 (indirect effect)
  Adenosine -> ADORA1
  ADORA1 -> GNAI1/GNAI3/GNAI2
  GNAI1/GNAI3/GNAI2 -| ADCY1 group
  Prostaglandin E2 -> PTGER3
  PTGER3 -> GNAI1/GNAI3/GNAI2
  NPY -> NPY1R
  NPY1R -> GNAI1/GNAI3/GNAI2

## Genes
  PTGS1 (144236135): prostaglandin-endoperoxide synthase 1 [K00509; EC 1.14.99.1]
  PIK3CB (144225483): phosphatidylinositol-4,5-bisphosphate 3-kinase catalytic subunit alpha/beta/delta [K00922; EC 2.7.1.153]
  PIK3CD (144231399): phosphatidylinositol-4,5-bisphosphate 3-kinase catalytic subunit alpha/beta/delta [K00922; EC 2.7.1.153]
  PIK3CA (144236923): phosphatidylinositol-4,5-bisphosphate 3-kinase catalytic subunit alpha/beta/delta [K00922; EC 2.7.1.153]
  MGLL (144233829): acylglycerol lipase [K01054; EC 3.1.1.23]
  PIK3R3 (144221580): phosphoinositide-3-kinase regulatory subunit alpha/beta/delta [K02649]
  PIK3R1 (144239466): phosphoinositide-3-kinase regulatory subunit alpha/beta/delta [K02649]
  PIK3R2 (144242202): phosphoinositide-3-kinase regulatory subunit alpha/beta/delta [K02649]
  ADRB1 (144244270): adrenergic receptor beta-1 [K04141]
  NPY1R (144222262): neuropeptide Y receptor type 1 [K04204]
  PTGER3 (144241787): prostaglandin E receptor 3 [K04260]
  ADORA1 (144238198): adenosine receptor A1 [K04265]
  PRKACA (144232647): protein kinase A [K04345; EC 2.7.11.11]
  PRKACB (144237388): protein kinase A [K04345; EC 2.7.11.11]
  AKT3 (144229726): RAC serine/threonine-protein kinase [K04456; EC 2.7.11.1]
  AKT2 (144239761): RAC serine/threonine-protein kinase [K04456; EC 2.7.11.1]
  AKT1 (144241842): RAC serine/threonine-protein kinase [K04456; EC 2.7.11.1]
  INS (144223279): insulin [K04526]
  INSR (144216372): insulin receptor [K04527; EC 2.7.10.1]
  GNAI1 (144218587): guanine nucleotide-binding protein G(i) subunit alpha [K04630]
  GNAI3 (144232748): guanine nucleotide-binding protein G(i) subunit alpha [K04630]
  GNAI2 (144242191): guanine nucleotide-binding protein G(i) subunit alpha [K04630]
  144243261: neuroendocrine secretory protein 55-like [K04632]
  NPY (144240961): neuropeptide Y [K05232]
  TSHB (144234594): thyrotropin subunit beta [K05251]
  LIPE (144234828): hormone-sensitive lipase [K07188; EC 3.1.1.79]
  PRKG1 (144224306): cGMP-dependent protein kinase 1 [K07376; EC 2.7.11.12]
  ADCY1 (144232996): adenylate cyclase 1 [K08041; EC 4.6.1.1]
  ADCY2 (144219446): adenylate cyclase 2 [K08042; EC 4.6.1.1]
  ADCY3 (144239861): adenylate cyclase 3 [K08043; EC 4.6.1.1]
  ADCY4 (144236771): adenylate cyclase 4 [K08044; EC 4.6.1.1]
  ADCY5 (144234334): adenylate cyclase 5 [K08045; EC 4.6.1.1]
  ADCY6 (144222713): adenylate cyclase 6 [K08046; EC 4.6.1.1]
  ADCY7 (144220895): adenylate cyclase 7 [K08047; EC 4.6.1.1]
  ADCY8 (144219891): adenylate cyclase 8 [K08048; EC 4.6.1.1]
  ADCY9 (144230301): adenylate cyclase 9 [K08049; EC 4.6.1.1]
  CGA (144220181): glycoprotein hormones alpha chain [K08522]
  PLIN1 (144240015): perilipin-1 [K08768]
  AQP7 (144229786): aquaporin-7 [K08771]
  PTGS2 (144230908): prostaglandin-endoperoxide synthase 2 [K11987; EC 1.14.99.1]
  NPR1 (144231547): atrial natriuretic peptide receptor 1 [K12323; EC 4.6.1.2]
  NPPA (144231325): natriuretic peptide A [K12334]
  ABHD5 (144223552): abhydrolase domain-containing protein 5 [K13699; EC 2.3.1.51]
  IRS1 (144218611): insulin receptor substrate 1 [K16172]
  PNPLA2 (144239345): patatin-like phospholipase domain-containing protein 2 [K16816; EC 3.1.1.3]
  144227215: insulin receptor substrate 3 [K17445]
  IRS4 (144239537): insulin receptor substrate 4 [K17446]
  PRKG2 (144240432): cGMP-dependent protein kinase 2 [K19477; EC 2.7.11.12]

This pathway is Regulation of lipolysis in adipocytes - Crocuta crocuta (spotted hyena).
KEGG pathway ccru04923
Class: Organismal Systems > Endocrine system
